L-phenylalanine biosynthesis in Nocardioides marmotae

Class: Amino-acid biosynthesis. Proteins placed by automatic annotation (unreviewed entries).

Sub-pathway: phenylpyruvate from prephenate
Step 1 of 1: prephenate dehydratase (EC 4.2.1.51). Genes: GGQ22_13995 (A0A6I3JDN3)
  prephenate + H(+) = 3-phenylpyruvate + CO2 + H2O [RHEA:21648]
